Organism: Acer truncatum
Source: MapMan bin assignment (PLAZA 5.0)

Genes assigned to this bin (2):
- Atru.chr10.1163
- Atru.chr6.2792

MapMan bin: Protein biosynthesis > organelle machinery > mitochondrial ribosome > large ribosomal subunit proteome > component mtRPL14
Identifier: 17.7.1.1.13
Parent bin: Protein biosynthesis > organelle machinery > mitochondrial ribosome > large ribosomal subunit proteome
